# Protein modification > phosphorylation > CMGC protein kinase superfamily > CDK protein kinase families > protein kinase (CDKB)

Organism: Oryza brachyantha
Source: MapMan bin assignment (PLAZA 5.0)

Genes assigned to this bin (2):
- LOC102711909 (cyclin-dependent kinase B2-1)
- LOC102708388 (cyclin-dependent kinase B1-1)

Identifier: 18.4.3.1.2
Parent bin: Protein modification > phosphorylation > CMGC protein kinase superfamily > CDK protein kinase families
